Isopentenyl diphosphate biosynthesis via DXP pathway in Kitasatospora cineracea

Class: Isoprenoid biosynthesis. Proteins placed by automatic annotation (unreviewed entries).

Sub-pathway: isopentenyl diphosphate from 1-deoxy-D-xylulose 5-phosphate
Step 1 of 6: 1-deoxy-D-xylulose-5-phosphate reductoisomerase (EC 1.1.1.267). Genes: dxr (EDD38_0646, A0A3N4S073)
  2-C-methyl-D-erythritol 4-phosphate + NADP(+) = 1-deoxy-D-xylulose 5-phosphate + NADPH + H(+) [RHEA:13717]
Step 2 of 6: 2-C-methyl-D-erythritol 4-phosphate cytidylyltransferase (EC 2.7.7.60). Genes: ispD (EDD38_2329, A0A3N4RKQ9)
  2-C-methyl-D-erythritol 4-phosphate + CTP + H(+) = 4-CDP-2-C-methyl-D-erythritol + diphosphate [RHEA:13429]
Step 3 of 6: 4-(cytidine 5'-diphospho)-2-C-methyl-D-erythritol kinase (EC 2.7.1.148). Genes: ispE (EDD38_1242, A0A3N4RHR3)
  4-CDP-2-C-methyl-D-erythritol + ATP = 4-CDP-2-C-methyl-D-erythritol 2-phosphate + ADP + H(+) [RHEA:18437]
Step 4 of 6: 2-C-methyl-D-erythritol 2,4-cyclodiphosphate synthase (EC 4.6.1.12). Genes: ispF (EDD38_2330, A0A3N4RL05)
  4-CDP-2-C-methyl-D-erythritol 2-phosphate = 2-C-methyl-D-erythritol 2,4-cyclic diphosphate + CMP [RHEA:23864]
Step 5 of 6: (E)-4-hydroxy-3-methylbut-2-enyl-diphosphate synthase (flavodoxin) (EC 1.17.7.3). Genes: ispG (EDD38_0644, A0A3N4RG50)
  (2E)-4-hydroxy-3-methylbut-2-enyl diphosphate + oxidized [flavodoxin] + H2O + 2 H(+) = 2-C-methyl-D-erythritol 2,4-cyclic diphosphate + reduced [flavodoxin] [RHEA:43604]
Step 6 of 6: 4-hydroxy-3-methylbut-2-enyl diphosphate reductase (EC 1.17.7.4). Genes: ispH (EDD38_1115, A0A3N4RJA8)
  isopentenyl diphosphate + 2 oxidized [2Fe-2S]-[ferredoxin] + H2O = (2E)-4-hydroxy-3-methylbut-2-enyl diphosphate + 2 reduced [2Fe-2S]-[ferredoxin] + 2 H(+) [RHEA:24488]
  dimethylallyl diphosphate + 2 oxidized [2Fe-2S]-[ferredoxin] + H2O = (2E)-4-hydroxy-3-methylbut-2-enyl diphosphate + 2 reduced [2Fe-2S]-[ferredoxin] + 2 H(+) [RHEA:24825]
